# Cyc1
Organism: Mus musculus (translated from human by orthology)
Identifier: Q9D0M3
Protein name: Cytochrome c1, heme protein, mitochondrial

Regulation collected from pathway and interaction resources:
Gsk3b (Glycogen synthase kinase-3 beta) inhibits Cyc1 [TCRcuration; PMID 12851486, 23109003]
Tbp (TATA-box-binding protein) induces transcription of Cyc1 [ExTRI, NTNU.Curated; PMID 11401707, 7991556]
E2f6 (Transcription factor E2F6) induces transcription of Cyc1 [TRRUST, DoRothEA confidence D; PMID 10998368]
Esrra (Steroid hormone receptor ERR1) induces transcription of Cyc1 [ExTRI, NTNU.Curated; PMID 16267049]
Binding partners, no direction known: Cyc1 [HINT, HPRD; PMID 15544925, 28844695]; Cycs [HPRD, SPIKE; PMID 6262312, 16713569]; Uqcrb [HINT, IntAct; PMID 28844695, 33961781, 28514442]; Uqcrfs1 [HINT, HPRD; PMID 28844695, 2999105]